L-serine biosynthesis in Caballeronia pedi

Class: Amino-acid biosynthesis. Proteins placed by automatic annotation (unreviewed entries).

Sub-pathway: L-serine from 3-phospho-D-glycerate
Step 2 of 3: phosphoserine transaminase (EC 2.6.1.52). Genes: serC (AWB80_07288, A0A158DR66)
  O-phospho-L-serine + 2-oxoglutarate = 3-phosphooxypyruvate + L-glutamate [RHEA:14329]
  4-(phosphooxy)-L-threonine + 2-oxoglutarate = (R)-3-hydroxy-2-oxo-4-phosphooxybutanoate + L-glutamate [RHEA:16573]
Step 3 of 3: phosphoserine phosphatase (EC 3.1.3.3). Genes: AWB80_06993 (A0A158DK79)
  O-phospho-D-serine + H2O = D-serine + phosphate [RHEA:24873]
  O-phospho-L-serine + H2O = L-serine + phosphate [RHEA:21208]
